# Pyruvate metabolism - Corynebacterium breve
KEGG pathway cbre00620
Organism: Corynebacterium breve (Prokaryotes > Bacteria > Actinomycetota > Corynebacterium)
Derived from the reference map by orthology, which does not show that the pathway is active here.
Class: Metabolism > Carbohydrate metabolism

## Pyruvate oxidation, pyruvate => acetyl-CoA (module M00307, complete in this genome)
1) Pyruvate + Thiamin diphosphate => 2-(alpha-Hydroxyethyl)thiamine diphosphate. Pyruvate + Thiamin diphosphate <=> 2-(alpha-Hydroxyethyl)thiamine diphosphate + CO2 (R00014, EC 1.2.4.1). Catalysed by pyruvate dehydrogenase E1 component: aceE (QP027_07875).
2) 2-(alpha-Hydroxyethyl)thiamine diphosphate + Enzyme N6-(lipoyl)lysine <=> [Dihydrolipoyllysine-residue acetyltransferase] S-acetyldihydrolipoyllysine + Thiamin diphosphate (R03270, EC 1.2.4.1). Catalysed by pyruvate dehydrogenase E1 component: aceE.
3) [Dihydrolipoyllysine-residue acetyltransferase] S-acetyldihydrolipoyllysine <=> Acetyl-CoA + Enzyme N6-(dihydrolipoyl)lysine. Acetyl-CoA + Enzyme N6-(dihydrolipoyl)lysine <=> CoA + [Dihydrolipoyllysine-residue acetyltransferase] S-acetyldihydrolipoyllysine (R02569, EC 2.3.1.12). Catalysed by pyruvate dehydrogenase E2 component (dihydrolipoyllysine-residue acetyltransferase): sucB (QP027_07685).
- Alternative to steps 1-3: Pyruvate => Acetyl-CoA. Pyruvate + CoA + NAD+ <=> Acetyl-CoA + CO2 + NADH + H+ (R00209, EC 1.2.1.104). Catalysed by pyruvate dehydrogenase E1 component: aceE; dihydrolipoyl dehydrogenase: lpdA (QP027_00845); pyruvate dehydrogenase E2 component (dihydrolipoyllysine-residue acetyltransferase): sucB. Alternatively: 2 Reduced ferredoxin + Acetyl-CoA + CO2 + 2 H+ <=> 2 Oxidized ferredoxin + Pyruvate + CoA (R01196, EC 1.2.7.1). Catalysed by pyruvate ferredoxin oxidoreductase alpha subunit: QP027_04945; pyruvate ferredoxin oxidoreductase beta subunit: QP027_04940; pyruvate ferredoxin oxidoreductase gamma subunit: QP027_04950.
4) Enzyme N6-(dihydrolipoyl)lysine <=> Enzyme N6-(lipoyl)lysine. Enzyme N6-(dihydrolipoyl)lysine + NAD+ <=> Enzyme N6-(lipoyl)lysine + NADH + H+ (R07618, EC 1.8.1.4). Catalysed by dihydrolipoyl dehydrogenase: lpdA.

## Phosphate acetyltransferase-acetate kinase pathway, acetyl-CoA => acetate (module M00579, complete in this genome)
1) Acetyl-CoA <=> Acetyl phosphate. Acetyl-CoA + Orthophosphate <=> CoA + Acetyl phosphate (R00230, EC 2.3.1.8). Catalysed by phosphate acetyltransferase: pta (QP027_09940).
2) Acetyl phosphate <=> Acetate. ATP + Acetate <=> ADP + Acetyl phosphate (R00315, EC 2.7.2.1). Catalysed by acetate kinase: QP027_09935.

## Further reactions
- Oxaloacetate <=> (S)-Malate. (S)-Malate + NAD+ <=> Oxaloacetate + NADH + H+ (R00342, EC 1.1.1.37). Catalysed by malate dehydrogenase: QP027_08595.
- Phosphoenolpyruvate => Pyruvate. ATP + Pyruvate <=> ADP + Phosphoenolpyruvate (R00200, EC 2.7.1.40). Catalysed by pyruvate kinase: pyk (QP027_07215), QP027_10610.
- Acetyl phosphate => Acetate. Acetyl phosphate + H2O <=> Acetate + Orthophosphate (R00317, EC 3.6.1.7). Catalysed by acylphosphatase: QP027_07150.
- Acetate <=> Acetyl-CoA. ATP + Acetate + CoA <=> ADP + Acetyl-CoA + Orthophosphate (R00229, EC 6.2.1.13). Catalysed by acetate---CoA ligase (ADP-forming) subunit alpha: QP027_12185.
- Acetyl-CoA + Formate <=> Pyruvate. Acetyl-CoA + Formate <=> CoA + Pyruvate (R00212, EC 2.3.1.54). Catalysed by formate C-acetyltransferase: QP027_05410.
- Acetyl-CoA => Acetoacetyl-CoA. 2 Acetyl-CoA <=> CoA + Acetoacetyl-CoA (R00238, EC 2.3.1.9). Catalysed by acetyl-CoA C-acetyltransferase: QP027_03090, QP027_08625, QP027_11140, QP027_11305.
- Acetyl-CoA => (S)-Malate. (S)-Malate + CoA <=> Acetyl-CoA + H2O + Glyoxylate (R00472, EC 2.3.3.9). Catalysed by malate synthase: glcB (QP027_11000).
- Pyruvate => Oxaloacetate. ATP + Pyruvate + HCO3- <=> ADP + Orthophosphate + Oxaloacetate (R00344, EC 6.4.1.1). Catalysed by pyruvate carboxylase: QP027_02115.
- Pyruvate => Acetate. Pyruvate + Ubiquinone + H2O <=> Acetate + Ubiquinol + CO2 (R03145, EC 1.2.5.1). Catalysed by pyruvate dehydrogenase (quinone): QP027_10140.
- Acetate <=> Acetyl-CoA. Succinyl-CoA + Acetate <=> Acetyl-CoA + Succinate (R10343, EC 2.8.3.18). Catalysed by succinyl-CoA:acetate CoA-transferase: QP027_09325.
- Acetyl-CoA => Malonyl-CoA. ATP + Acetyl-CoA + HCO3- <=> ADP + Orthophosphate + Malonyl-CoA (R00742, EC 6.4.1.2). Catalysed by acetyl-CoA/propionyl-CoA/long-chain acyl-CoA carboxylase, biotin carboxylase, biotin carboxyl carrier protein: QP027_02125, QP027_03055.
- Acetyl-CoA => alpha-Isopropylmalate. alpha-Isopropylmalate + CoA <=> Acetyl-CoA + 3-Methyl-2-oxobutanoic acid + H2O (R01213, EC 2.3.3.13). Catalysed by 2-isopropylmalate synthase: leuA (QP027_00485).
- Phosphoenolpyruvate => Pyruvate. Nucleoside triphosphate + Pyruvate <=> NDP + Phosphoenolpyruvate (R02320, EC 2.7.1.40). Catalysed by pyruvate kinase: pyk, QP027_10610.
- Oxaloacetate <=> Phosphoenolpyruvate. GTP + Oxaloacetate <=> GDP + Phosphoenolpyruvate + CO2 (R00431, EC 4.1.1.32). Catalysed by phosphoenolpyruvate carboxykinase (GTP): QP027_10395.
- Oxaloacetate <=> Phosphoenolpyruvate. ITP + Oxaloacetate <=> IDP + Phosphoenolpyruvate + CO2 (R00726, EC 4.1.1.32). Catalysed by phosphoenolpyruvate carboxykinase (GTP): QP027_10395.
- (S)-Malate <=> Fumarate. (S)-Malate <=> Fumarate + H2O (R01082, EC 4.2.1.2). Catalysed by fumarate hydratase, class II: QP027_03710.
- (S)-Malate <=> Oxaloacetate. (S)-Malate + FAD <=> Oxaloacetate + FADH2 (R01257, EC 1.1.5.4). Catalysed by malate dehydrogenase (quinone): mqo (QP027_06895).
- (S)-Lactate <=> Pyruvate. (S)-Lactate + NAD+ <=> Pyruvate + NADH + H+ (R00703, EC 1.1.1.27). Catalysed by L-lactate dehydrogenase: QP027_10615.
- Ethanol <=> Acetaldehyde. Ethanol + NADP+ <=> Acetaldehyde + NADPH + H+ (R00746, EC 1.1.1.2). Catalysed by alcohol dehydrogenase (NADP+): QP027_00165.
- Acetaldehyde <=> Acetate. Acetaldehyde + NADP+ + H2O <=> Acetate + NADPH + H+ (R00711, EC 1.2.1.-). Catalysed by aldehyde dehydrogenase: QP027_10145.
- Ethanol <=> Acetaldehyde. Ethanol + NAD+ <=> Acetaldehyde + NADH + H+ (R00754, EC 1.1.1.1). Catalysed by alcohol dehydrogenase, propanol-preferring: QP027_12265, QP027_12270, QP027_12275.
- (R)-S-Lactoylglutathione => (R)-Lactate. (R)-S-Lactoylglutathione + H2O <=> Glutathione + (R)-Lactate (R01736, EC 3.1.2.6). Catalysed by hydroxyacylglutathione hydrolase: QP027_06070.

## Compounds on the reference map, across all species
Pyruvate; Acetyl-CoA; Acetate; Oxaloacetate; Succinate; Formate; Thiamin diphosphate; Phosphoenolpyruvate; Malonyl-CoA; Acetaldehyde; Fumarate; (S)-Malate; (S)-Lactate; Acetyl phosphate; (R)-Lactate; Acetoacetyl-CoA; (S)-Lactaldehyde; Ethanol; Methylglyoxal; (R)-Lactaldehyde; (R)-2-Hydroxybutane-1,2,4-tricarboxylate; (R)-2-Ethylmalate; alpha-Isopropylmalate; Acetylenedicarboxylate; (R)-S-Lactoylglutathione; 2-Hydroxyethylenedicarboxylate; 2-(alpha-Hydroxyethyl)thiamine diphosphate; Acetyl adenylate; 2-Propylmalate; Enzyme N6-(lipoyl)lysine; Enzyme N6-(dihydrolipoyl)lysine; [Dihydrolipoyllysine-residue acetyltransferase] S-acetyldihydrolipoyllysine

## Modules complete in this genome
- Phosphate acetyltransferase-acetate kinase pathway, acetyl-CoA => acetate (M00579)
- Pyruvate oxidation, pyruvate => acetyl-CoA (M00307)

## Related pathways
- Glycolysis / Gluconeogenesis; Citrate cycle (TCA cycle); Fatty acid biosynthesis; Alanine, aspartate and glutamate metabolism; Glycine, serine and threonine metabolism; Valine, leucine and isoleucine biosynthesis; Lysine biosynthesis; Glyoxylate and dicarboxylate metabolism; Propanoate metabolism; Butanoate metabolism; Nicotinate and nicotinamide metabolism
